Clusters of the STRING functional association network
Organism: Zea mays

Peptidase family S41: A0A1D6J7E6, A0A1D6K6F2, A0A1D6NFA9, A0A1D6NZN4, A0A1D6PJP7
Mixed, incl. VQ motif, and Domain of unknown function DUF668: LOC103654189, LOC100501142, LOC103648830, A0A1D6EPD3, A0A1D6F219, A0A1D6FWK9, A0A1D6G9Q6, A0A1D6GIG8, LOC100382579, LOC103632658, A0A1D6IK96, GLK41, A0A1D6JPZ3, A0A1D6JR70, LOC103634507, Pht7, A0A1D6LR85, LOC100281794, A0A1D6MAB5, A0A1D6MAK7, LOC100284920, A0A1D6MG71, LOC100280416, A0A1D6MSB8, LOC100280124, A0A1D6NVH3, A0A1D6QKA6, CADR3, SRS7, B4FBL9_MAIZE, B4FKI5_MAIZE, B4FSN8_MAIZE, B4G0H6_MAIZE, TIDP2777, B6SNC5_MAIZE, Cl4529_1, GLK44, B6TDS5_MAIZE, B6TQ63_MAIZE, Pco094430, B6TUH1_MAIZE, B6TW70_MAIZE, B6U460_MAIZE, B6U6S0_MAIZE, B8A1S7_MAIZE, C0P6R6_MAIZE, K7TIJ3_MAIZE, K7V1C3_MAIZE, K7V6Q7_MAIZE, K7VCU5_MAIZE, K7VP08_MAIZE, K7W026_MAIZE
VQ motif, and Ubiquitin-binding domain: LOC100501142, A0A1D6EPD3, A0A1D6F219, A0A1D6G9Q6, A0A1D6GIG8, LOC103632658, A0A1D6IK96, GLK41, A0A1D6JPZ3, A0A1D6JR70, LOC103634507, Pht7, A0A1D6LR85, LOC100281794, A0A1D6MAB5, LOC100284920, A0A1D6MG71, LOC100280416, LOC100280124, CADR3, SRS7, B4FBL9_MAIZE, B4FKI5_MAIZE, B4FSN8_MAIZE, B4G0H6_MAIZE, B6SNC5_MAIZE, Cl4529_1, GLK44, B6TDS5_MAIZE, B6TQ63_MAIZE, B6TUH1_MAIZE, B6TW70_MAIZE, B6U460_MAIZE, B6U6S0_MAIZE, B8A1S7_MAIZE, C0P6R6_MAIZE, K7V6Q7_MAIZE, K7VCU5_MAIZE, K7VP08_MAIZE, K7W026_MAIZE
Mixed, incl. VQ motif-containing protein 15/22, and Ubiquitin-binding domain: LOC100501142, A0A1D6EPD3, A0A1D6F219, A0A1D6GIG8, LOC103632658, A0A1D6IK96, GLK41, LOC103634507, Pht7, A0A1D6MAB5, A0A1D6MG71, CADR3, SRS7, B4FBL9_MAIZE, Cl4529_1, GLK44, B6U460_MAIZE, B6U6S0_MAIZE, C0P6R6_MAIZE, K7VCU5_MAIZE, K7VP08_MAIZE
VQ motif-containing protein 15/22, and Ubiquitin-binding domain: LOC100501142, A0A1D6EPD3, A0A1D6F219, A0A1D6GIG8, LOC103632658, A0A1D6IK96, LOC103634507, A0A1D6MAB5, A0A1D6MG71, Cl4529_1, B6U6S0_MAIZE, C0P6R6_MAIZE, K7VCU5_MAIZE
ETO1-like, and VQ motif-containing protein 15/22: LOC103632658, A0A1D6IK96, LOC103634507, Cl4529_1, C0P6R6_MAIZE
Ubiquitin-binding domain, and VQ motif-containing protein 15/22: A0A1D6EPD3, A0A1D6F219, A0A1D6MAB5, A0A1D6MG71, B6U6S0_MAIZE, K7VCU5_MAIZE
Mixed, incl. Flowering-promoting factor 1, and Protein Dr1 homolog: GLK41, Pht7, CADR3, SRS7, B4FBL9_MAIZE, GLK44, B6U460_MAIZE, K7VP08_MAIZE
VQ motif: A0A1D6G9Q6, A0A1D6JPZ3, A0A1D6JR70, A0A1D6LR85, LOC100280416, LOC100280124, B4FKI5_MAIZE, B4FSN8_MAIZE, B4G0H6_MAIZE, B6SNC5_MAIZE, B6TDS5_MAIZE, B6TQ63_MAIZE, B6TUH1_MAIZE, B6TW70_MAIZE, B8A1S7_MAIZE, K7W026_MAIZE
Mixed, incl. VQ motif-containing protein 5/9/14, and Sigma factor binding protein 1/2: A0A1D6JR70, A0A1D6LR85, LOC100280416, LOC100280124, B4FKI5_MAIZE, B4G0H6_MAIZE, B6SNC5_MAIZE, B6TDS5_MAIZE, B6TUH1_MAIZE, B6TW70_MAIZE, K7W026_MAIZE
Mixed, incl. VQ motif-containing protein 5/9/14, and Regulation of cellular defense response: A0A1D6LR85, LOC100280124, B4FKI5_MAIZE, B4G0H6_MAIZE, B6TDS5_MAIZE
Domain of unknown function DUF668, and Uncharacterized protein At5g64816-like: LOC103654189, A0A1D6FWK9, LOC100382579, A0A1D6MAK7, A0A1D6MSB8, A0A1D6QKA6, TIDP2777, Pco094430, K7TIJ3_MAIZE, K7V1C3_MAIZE
Uncharacterized protein At5g64816-like, and Regulation of cellular defense response: LOC103654189, TIDP2777, Pco094430, K7TIJ3_MAIZE, K7V1C3_MAIZE
Mixed, incl. KIP1-like protein, and Catalytic domain of ctd-like phosphatases: A0A1D6E0N8, A0A1D6F526, A0A1D6FAE7, Cl7258_1, A0A1D6G8R4, A0A1D6GGV4, A0A1D6HQG7, A0A1D6HW33, A0A1D6HZS7, A0A1D6JDJ8, A0A1D6KN97, A0A1D6KN98, A0A1D6L423, A0A1D6LH42, A0A1D6LUS8, LOC103629919, LOC103630447, LOC103650681, LOC103651040, A0A1D6NGZ2, K7U616_MAIZE, K7VGL2_MAIZE, K7VL89_MAIZE
KIP1-like protein, and Catalytic domain of ctd-like phosphatases: A0A1D6F526, A0A1D6FAE7, Cl7258_1, A0A1D6G8R4, A0A1D6GGV4, A0A1D6HZS7, A0A1D6KN97, A0A1D6KN98, A0A1D6L423, A0A1D6LH42, LOC103629919, LOC103630447, LOC103650681, LOC103651040, A0A1D6NGZ2, K7U616_MAIZE, K7VGL2_MAIZE, K7VL89_MAIZE
KIP1-like protein, and Catalytic domain of ctd-like phosphatases: A0A1D6F526, A0A1D6FAE7, Cl7258_1, A0A1D6G8R4, A0A1D6GGV4, A0A1D6HZS7, A0A1D6LH42, LOC103629919, LOC103630447, A0A1D6NGZ2, K7VGL2_MAIZE
Mixed, incl. Regulation of nucleocytoplasmic transport, and Catalytic domain of ctd-like phosphatases: A0A1D6F526, A0A1D6FAE7, Cl7258_1, A0A1D6HZS7, LOC103629919, A0A1D6NGZ2
Fertilization, and K-box region: A0A1D6E0N8, A0A1D6HQG7, A0A1D6HW33, A0A1D6JDJ8, A0A1D6LUS8
Mixed, incl. rRNA (adenine-N6-)-methyltransferase activity, and PORR family: A0A1D6EEA8, A0A1D6ENL7, A0A1D6F4G5, A0A1D6GGN9, A0A1D6GGP0, A0A1D6GKL9, A0A1D6HAG0, A0A1D6I1C8, A0A1D6I262, A0A1D6IER0, LOC111589769, A0A1D6J572, A0A1D6K5Q0, A0A1D6KYW4, A0A1D6L5I0, A0A1D6LLF4, A0A1D6LLF5, A0A1D6LLF6, A0A1D6LLF8, A0A1D6MP92, A0A1D6N2B9, A0A1D6NC51, LOC107403152, LOC100284692, A0A1D6PD31, A0A1D6PQN5, A0A1D6Q135, A0A1D6Q7J7, TIDP3506, Si618065b03a, EMB1417, HB126, Pco089793, B6T3C9_MAIZE, C0PEB0_MAIZE, C0PHF4_MAIZE, C0PHH8_MAIZE, K7V525_MAIZE, K7VL52_MAIZE, K7VM54_MAIZE
Mixed, incl. rRNA (adenine-N6-)-methyltransferase activity, and PORR family: A0A1D6EEA8, A0A1D6ENL7, A0A1D6F4G5, A0A1D6GKL9, A0A1D6HAG0, A0A1D6I1C8, A0A1D6I262, A0A1D6IER0, LOC111589769, A0A1D6J572, A0A1D6K5Q0, A0A1D6KYW4, A0A1D6LLF4, A0A1D6LLF5, A0A1D6LLF6, A0A1D6LLF8, A0A1D6MP92, A0A1D6N2B9, LOC100284692, A0A1D6PD31, A0A1D6PQN5, A0A1D6Q135, A0A1D6Q7J7, TIDP3506, Si618065b03a, EMB1417, Pco089793, B6T3C9_MAIZE, C0PEB0_MAIZE, C0PHF4_MAIZE, C0PHH8_MAIZE, K7V525_MAIZE, K7VL52_MAIZE, K7VM54_MAIZE
Mixed, incl. rRNA (adenine-N6-)-methyltransferase activity, and PORR family: A0A1D6EEA8, A0A1D6ENL7, A0A1D6GKL9, A0A1D6HAG0, A0A1D6I1C8, A0A1D6IER0, LOC111589769, A0A1D6J572, A0A1D6K5Q0, A0A1D6KYW4, A0A1D6LLF4, A0A1D6LLF5, A0A1D6LLF6, A0A1D6LLF8, A0A1D6MP92, A0A1D6N2B9, LOC100284692, A0A1D6PD31, A0A1D6Q135, A0A1D6Q7J7, TIDP3506, Si618065b03a, EMB1417, Pco089793, B6T3C9_MAIZE, C0PEB0_MAIZE, C0PHF4_MAIZE, C0PHH8_MAIZE, K7VM54_MAIZE
Mixed, incl. rRNA (adenine-N6-)-methyltransferase activity, and PORR family: A0A1D6EEA8, A0A1D6ENL7, A0A1D6GKL9, A0A1D6HAG0, A0A1D6I1C8, A0A1D6IER0, LOC111589769, A0A1D6J572, A0A1D6KYW4, A0A1D6LLF4, A0A1D6LLF5, A0A1D6LLF6, A0A1D6LLF8, A0A1D6N2B9, LOC100284692, A0A1D6PD31, A0A1D6Q135, TIDP3506, EMB1417, Pco089793, B6T3C9_MAIZE, C0PEB0_MAIZE, C0PHF4_MAIZE, C0PHH8_MAIZE
Mixed, incl. rRNA (adenine-N6-)-methyltransferase activity, and PORR family: A0A1D6GKL9, A0A1D6HAG0, A0A1D6IER0, LOC111589769, A0A1D6J572, A0A1D6KYW4, A0A1D6LLF4, A0A1D6LLF5, A0A1D6LLF6, A0A1D6LLF8, LOC100284692, A0A1D6PD31, TIDP3506, EMB1417, Pco089793, B6T3C9_MAIZE, C0PEB0_MAIZE, C0PHF4_MAIZE, C0PHH8_MAIZE
Mixed, incl. Pentatricopeptide repeat-containing protein EMB1417-like, and rRNA (adenine-N6-)-methyltransferase activity: A0A1D6IER0, LOC111589769, A0A1D6J572, A0A1D6LLF5, A0A1D6LLF6, EMB1417, B6T3C9_MAIZE, C0PEB0_MAIZE, C0PHF4_MAIZE, C0PHH8_MAIZE
Mixed, incl. rRNA (adenine-N6-)-methyltransferase activity, and Pentatricopeptide repeat-containing protein EMB1417-like: LOC111589769, A0A1D6LLF5, B6T3C9_MAIZE, C0PEB0_MAIZE, C0PHH8_MAIZE
5-deoxynucleotidase activity, and rRNA (adenine-N6-)-methyltransferase activity: A0A1D6LLF4, A0A1D6LLF8, LOC100284692, A0A1D6PD31, TIDP3506, Pco089793
Transferase family, and Water channel activity: LOC100281333, A0A1D6EBG1, LOC103646871, A0A1D6EP39, A0A1D6ER94, LOC103647485, A0A1D6F5M1, A0A1D6F8V2, A0A1D6FP42, LOC103626437, A0A1D6H2L4, A0A1D6H437, A0A1D6HZQ4, A0A1D6I609, A0A1D6IIL3, LOC100381444, A0A1D6KB91, LOC100194233, A0A1D6LKZ1, A0A1D6M6B6, A0A1D6N6Z5, B4FAS6_MAIZE, Cl28462_1, B4FUS4_MAIZE, B6SZ14_MAIZE, B6T8C0_MAIZE, B6TWA5_MAIZE, C0P5S2_MAIZE, Tip4a, C4J576_MAIZE, K7TIH9_MAIZE, K7TYX4_MAIZE, K7UB05_MAIZE, K7VFQ9_MAIZE, K7VWB4_MAIZE, K7VWB9_MAIZE, K7W347_MAIZE, petL
Transferase family, and Positive regulation of long-day photoperiodism, flowering: LOC100281333, LOC103646871, A0A1D6EP39, A0A1D6ER94, LOC103647485, A0A1D6F8V2, A0A1D6FP42, LOC103626437, A0A1D6H2L4, A0A1D6HZQ4, A0A1D6I609, LOC100381444, A0A1D6KB91, A0A1D6LKZ1, B4FAS6_MAIZE, Cl28462_1, B4FUS4_MAIZE, B6SZ14_MAIZE, B6TWA5_MAIZE, C0P5S2_MAIZE, Tip4a, C4J576_MAIZE, K7TIH9_MAIZE, K7TYX4_MAIZE, K7UB05_MAIZE, K7VFQ9_MAIZE, K7VWB4_MAIZE, K7VWB9_MAIZE, K7W347_MAIZE
Hydroxycinnamoyltransferase activity, and Water channel activity: LOC103646871, A0A1D6EP39, A0A1D6ER94, LOC103647485, A0A1D6F8V2, A0A1D6FP42, LOC103626437, A0A1D6H2L4, A0A1D6HZQ4, A0A1D6I609, LOC100381444, A0A1D6KB91, Cl28462_1, B4FUS4_MAIZE, Tip4a, C4J576_MAIZE, K7TIH9_MAIZE, K7TYX4_MAIZE, K7VFQ9_MAIZE, K7VWB4_MAIZE, K7VWB9_MAIZE, K7W347_MAIZE
Hydroxycinnamoyltransferase activity, and Water channel activity: LOC103647485, LOC103626437, A0A1D6H2L4, A0A1D6HZQ4, A0A1D6I609, LOC100381444, A0A1D6KB91, Cl28462_1, B4FUS4_MAIZE, Tip4a, C4J576_MAIZE, K7TIH9_MAIZE, K7TYX4_MAIZE, K7VFQ9_MAIZE, K7VWB4_MAIZE, K7VWB9_MAIZE
Hydroxycinnamoyltransferase activity, and Water channel activity: LOC103647485, LOC103626437, A0A1D6H2L4, A0A1D6HZQ4, A0A1D6I609, A0A1D6KB91, Tip4a, C4J576_MAIZE, K7TIH9_MAIZE, K7VWB4_MAIZE
Water channel activity, and Hydroxycinnamoyltransferase activity: LOC103647485, A0A1D6H2L4, A0A1D6HZQ4, C4J576_MAIZE, K7TIH9_MAIZE
Prp18, and Spliceosomal complex disassembly: A0A1D6EKJ8, A0A1D6EZ95, LOC103625968, LOC103626876, LOC100282048, A0A1D6JAK9, A0A1D6K103, A0A1D6KJR0, A0A1D6LWH6, C0PEI6_MAIZE, C4J6V7_MAIZE, K7U586_MAIZE
Positive regulation of long-day photoperiodism, flowering, and Transferase family: LOC103646871, A0A1D6EP39, A0A1D6ER94, A0A1D6F8V2, A0A1D6FP42, K7W347_MAIZE
Transferase family: LOC100281333, A0A1D6LKZ1, B4FAS6_MAIZE, B6TWA5_MAIZE, C0P5S2_MAIZE, K7UB05_MAIZE
Prp18, and Spliceosomal complex disassembly: A0A1D6EKJ8, A0A1D6EZ95, LOC103625968, LOC103626876, A0A1D6JAK9, A0A1D6K103
Mixed, incl. Cytochrome b-c1 complex subunit 9, and Cytochrome b6f complex: A0A1D6IIL3, A0A1D6M6B6, A0A1D6N6Z5, B6T8C0_MAIZE, petL
Mostly uncharacterized, incl. F-box protein FBS1-like, and Nucleoplasmin-like domain: A0A096UDW3, A0A1D6EFG3, LOC100281265, A0A1D6FSG1, A0A1D6G1Q2, A0A1D6G6G6, A0A1D6G9Y9, A0A1D6GU33, A0A1D6GVY1, A0A1D6HDW6, A0A1D6HM96, A0A1D6I3S6, A0A1D6ITS1, LOC103641260, LOC103637643, A0A1D6KJ52, A0A1D6LG95, A0A1D6LHH8, A0A1D6MS46, A0A1D6MY15, A0A1D6N3W9, A0A1D6NQ83, IDP2462, LOC109946013, A0A1X7YFW4, B4FK08_MAIZE, TIDP3522, B6T0Y6_MAIZE, B6TEF2_MAIZE, B6THI9_MAIZE, B6TYA1_MAIZE, C0P3K7_MAIZE, Umc1557a, C0PKF3_MAIZE, C4J964_MAIZE, K7TLI5_MAIZE, IDP851, K7U409_MAIZE, K7UI76_MAIZE, K7UXW2_MAIZE, K7UXZ9_MAIZE, K7V687_MAIZE
Mixed, incl. F-box protein FBS1-like, and Nucleoplasmin-like domain: A0A096UDW3, LOC100281265, A0A1D6FSG1, A0A1D6G6G6, A0A1D6G9Y9, A0A1D6GU33, A0A1D6GVY1, A0A1D6HDW6, A0A1D6HM96, A0A1D6I3S6, A0A1D6ITS1, A0A1D6KJ52, A0A1D6LG95, A0A1D6MY15, A0A1D6N3W9, A0A1D6NQ83, IDP2462, TIDP3522, B6THI9_MAIZE, B6TYA1_MAIZE, C0P3K7_MAIZE, Umc1557a, C0PKF3_MAIZE, C4J964_MAIZE, K7TLI5_MAIZE, IDP851, K7U409_MAIZE, K7UI76_MAIZE, K7UXZ9_MAIZE, K7V687_MAIZE
Mixed, incl. Nucleoplasmin-like domain, and Mannose binding: A0A1D6G6G6, A0A1D6GU33, A0A1D6GVY1, A0A1D6ITS1, A0A1D6LG95, A0A1D6N3W9, A0A1D6NQ83, IDP2462, B6TYA1_MAIZE, C0PKF3_MAIZE, C4J964_MAIZE, IDP851, K7UI76_MAIZE, K7V687_MAIZE
